MapMan bin: External stimuli response > light > UV-A/blue light > cryptochrome-mediated photoperception > transcriptional regulator (CIB)
Species: Cardamine hirsuta
Database: MapMan bin assignment (PLAZA 5.0)
Identifier: 26.1.2.1.2
Parent bin: External stimuli response > light > UV-A/blue light > cryptochrome-mediated photoperception

Genes assigned to this bin (16):
CARHR257350 CARHR276390 CARHR081990 CARHR183460 CARHR242880 CARHR025650 CARHR099670 CARHR137340 CARHR289500 CARHR066920 CARHR168130 CARHR010220 CARHR053600 CARHR108890 CARHR061790 CARHR019000
